Organism: Moraxella pluranimalium. Proteins placed by automatic annotation (unreviewed entries).

Sub-pathway: UDP-N-acetyl-alpha-D-glucosamine from N-acetyl-alpha-D-glucosamine 1-phosphate
Step 1 of 1: UDP-N-acetylglucosamine diphosphorylase (EC 2.7.7.23); glucosamine-1-phosphate N-acetyltransferase (EC 2.3.1.157). Genes: glmU (B0680_08220, A0A1T0CLB7)
  N-acetyl-alpha-D-glucosamine 1-phosphate + UTP + H(+) = UDP-N-acetyl-alpha-D-glucosamine + diphosphate [RHEA:13509]
  alpha-D-glucosamine 1-phosphate + acetyl-CoA = N-acetyl-alpha-D-glucosamine 1-phosphate + CoA + H(+) [RHEA:13725]

Pathway: UDP-N-acetyl-alpha-D-glucosamine biosynthesis (nucleotide-sugar biosynthesis) in Moraxella pluranimalium.
